Cell Envelope Biosynthesis in Paraoerskovia marina DSM 21750
Subsystem of EMBL GEMs Paraoerskovia marina DSM 21750, a genome-scale metabolic model of Paraoerskovia marina DSM 21750. It holds 83 reactions and 32 genes.
The model file names no subsystems; reactions are grouped by the subsystem or pathway that their identifiers have in BiGG, VMH, KEGG or MetaCyc, so a group may be only a fragment of its pathway.

- Acetoacetyl-ACP + H+ + NADPH ⇌ (3R)-3-Hydroxyacyl-[acyl-carrier protein] + NADP+ in the cytosol. 3-oxoacyl-[acyl-carrier-protein] reductase (n-C4:0) (EC 1.1.1.100), encoded by WP_029251618.1 or WP_029251715.1 or WP_029251898.1 or WP_029253971.1.
- (3R)-3-Hydroxyacyl-[acyl-carrier protein] → But-2-enoyl-[acyl-carrier protein] + H2O in the cytosol. 3-hydroxyacyl-[acyl-carrier-protein] dehydratase (n-C4:0) (EC 4.2.1.58), no gene assigned.
- But-2-enoyl-[acyl-carrier protein] + H+ + NADPH → Butyryl-ACP (n-C4:0ACP) + NADP+ in the cytosol. Enoyl-[acyl-carrier-protein] reductase (NADPH) (n-C4:0) (EC 2.3.1.86), no gene assigned.
- Butyryl-ACP (n-C4:0ACP) + H+ + Malonyl-[acyl-carrier protein] → 3-Oxohexanoyl-[acyl-carrier protein] + Acyl carrier protein + CO2 in the cytosol. 3-oxoacyl-[acyl-carrier-protein] synthase (n-C6:0) (EC 2.3.1.86), encoded by WP_029253649.1.
- 3-Oxohexanoyl-[acyl-carrier protein] + H+ + NADPH ⇌ (R)-3-Hydroxyhexanoyl-[acyl-carrier protein] + NADP+ in the cytosol. 3-oxoacyl-[acyl-carrier-protein] reductase (n-C6:0) (EC 2.3.1.86), encoded by WP_029251618.1 or WP_029251715.1 or WP_029251898.1 or WP_029253971.1.
- (R)-3-Hydroxyhexanoyl-[acyl-carrier protein] → H2O + Trans-Hex-2-enoyl-[acyl-carrier protein] in the cytosol. 3-hydroxyacyl-[acyl-carrier-protein] dehydratase (n-C6:0) (EC 4.2.1.59), no gene assigned.
- H+ + NADPH + Trans-Hex-2-enoyl-[acyl-carrier protein] → Hexanoyl-ACP (n-C6:0ACP) + NADP+ in the cytosol. Enoyl-[acyl-carrier-protein] reductase (NADPH) (n-C6:0) (EC 2.3.1.86), no gene assigned.
- H+ + Hexanoyl-ACP (n-C6:0ACP) + Malonyl-[acyl-carrier protein] → 3-Oxooctanoyl-[acyl-carrier protein] + Acyl carrier protein + CO2 in the cytosol. 3-oxoacyl-[acyl-carrier-protein] synthase (n-C8:0) (EC 2.3.1.86), encoded by WP_029253649.1.
- 3-Oxooctanoyl-[acyl-carrier protein] + H+ + NADPH ⇌ (R)-3-Hydroxyoctanoyl-[acyl-carrier protein] + NADP+ in the cytosol. 3-oxoacyl-[acyl-carrier-protein] reductase (n-C8:0) (EC 2.3.1.86), encoded by WP_029251618.1 or WP_029251715.1 or WP_029251898.1 or WP_029253971.1.
- Acyl carrier protein + ATP + Tetradecanoate (n-C14:0) → AMP + Myristoyl-ACP (n-C14:0ACP) + Diphosphate in the cytosol. Acyl-[acyl-carrier-protein] synthetase (n-C14:0) (EC 6.2.1.20), encoded by WP_043109070.1.
- H+ + Malonyl-[acyl-carrier protein] + Myristoyl-ACP (n-C14:0ACP) → 3-Oxohexadecanoyl-[acyl-carrier protein] + Acyl carrier protein + CO2 in the cytosol. 3-oxoacyl-[acyl-carrier-protein] synthase (n-C16:0) (EC 2.3.1.86), encoded by WP_029253649.1.
- 3-Oxohexadecanoyl-[acyl-carrier protein] + H+ + NADPH ⇌ R-3-hydroxypalmitoyl-[acyl-carrier protein] + NADP+ in the cytosol. 3-oxoacyl-[acyl-carrier-protein] reductase (n-C16:0) (EC 2.3.1.86), encoded by WP_029251618.1 or WP_029251715.1 or WP_029251898.1 or WP_029253971.1.
- R-3-hydroxypalmitoyl-[acyl-carrier protein] → H2O + Trans-Hexadec-2-enoyl-[acyl-carrier protein] in the cytosol. 3-hydroxyacyl-[acyl-carrier-protein] dehydratase (n-C16:0) (EC 4.2.1.59), no gene assigned.
- H+ + NADPH + Trans-Hexadec-2-enoyl-[acyl-carrier protein] → NADP+ + Palmitoyl-ACP (n-C16:0ACP) in the cytosol. Enoyl-[acyl-carrier-protein] reductase (NADPH) (n-C16:0) (EC 1.3.1.10), no gene assigned.
- H+ + Malonyl-[acyl-carrier protein] + Palmitoyl-ACP (n-C16:0ACP) → 3-Oxooctadecanoyl-[acyl-carrier protein] + Acyl carrier protein + CO2 in the cytosol. 3-oxoacyl-[acyl-carrier-protein] synthase (n-C18:0) (EC 2.3.1.41), encoded by WP_029253649.1.
- 3-Oxooctadecanoyl-[acyl-carrier protein] + H+ + NADPH ⇌ (R)-3-Hydroxyoctadecanoyl-[acyl-carrier protein] + NADP+ in the cytosol. 3-oxoacyl-[acyl-carrier-protein] reductase (n-C18:0) (EC 1.1.1.100), encoded by WP_029251618.1 or WP_029251715.1 or WP_029251898.1 or WP_029253971.1.
- (R)-3-Hydroxyoctadecanoyl-[acyl-carrier protein] → H2O + Trans-octadec-2-enoyl-[acyl-carrier protein] in the cytosol. 3-hydroxyacyl-[acyl-carrier-protein] dehydratase (n-C18:0) (EC 4.2.1.61), no gene assigned.
- H+ + NADPH + Trans-octadec-2-enoyl-[acyl-carrier protein] → NADP+ + Octadecanoyl-ACP (n-C18:0ACP) in the cytosol. Enoyl-[acyl-carrier-protein] reductase (NADPH) (n-C18:0) (EC 1.3.1.10), no gene assigned.
- Acyl carrier protein + ATP + Tetradecenoate (n-C14:1) → AMP + Diphosphate + Cis-tetradec-7-enoyl-[acyl-carrier protein] (n-C14:1) in the cytosol. Acyl-[acyl-carrier-protein] synthetase  (n-C14:1) (EC 6.2.1.20), encoded by WP_043109070.1.
- Acyl carrier protein + ATP + Hexadecanoate (n-C16:0) → AMP + Palmitoyl-ACP (n-C16:0ACP) + Diphosphate in the cytosol. Acyl-[acyl-carrier-protein] synthetase  (n-C16:0) (EC 6.2.1.20), encoded by WP_043109070.1.
- Acyl carrier protein + ATP + Hexadecenoate (n-C16:1) → AMP + Cis-hexadec-9-enoyl-[acyl-carrier protein] (n-C16:1) + Diphosphate in the cytosol. Acyl-[acyl-carrier-protein] synthetase  (n-C16:1), encoded by WP_043109070.1.
- H+ + Cis-hexadec-9-enoyl-[acyl-carrier protein] (n-C16:1) + Malonyl-[acyl-carrier protein] → 3-oxo-cis-vacc-11-enoyl-[acyl-carrier protein] + Acyl carrier protein + CO2 in the cytosol. 3-oxoacyl-[acyl-carrier-protein] synthase (n-C18:1) (EC 2.3.1.179), encoded by WP_029253649.1.
- 3-oxo-cis-vacc-11-enoyl-[acyl-carrier protein] + H+ + NADPH → (R)-3-hydroxy-cis-vacc-11-enoyl-[acyl-carrier protein] + NADP+ in the cytosol. 3-oxoacyl-[acyl-carrier-protein] reductase (n-C18:1) (EC 1.1.1.100), encoded by WP_029251618.1 or WP_029251715.1 or WP_029251898.1 or WP_029253971.1.
- (R)-3-hydroxy-cis-vacc-11-enoyl-[acyl-carrier protein] → H2O + Trans-3-cis-11-vacceoyl-[acyl-carrier protein] in the cytosol. 3-hydroxyacyl-[acyl-carrier-protein] dehydratase (n-C18:1) (EC 4.2.1.61), no gene assigned.
- H+ + NADPH + Trans-3-cis-11-vacceoyl-[acyl-carrier protein] → NADP+ + Cis-octadec-11-enoyl-[acyl-carrier protein] (n-C18:1) in the cytosol. Enoyl-[acyl-carrier-protein] reductase (NADPH) (n-C18:1) (EC 1.3.1.10), no gene assigned.
- Acyl carrier protein + ATP + Octadecenoate (n-C18:1) → AMP + Cis-octadec-11-enoyl-[acyl-carrier protein] (n-C18:1) + Diphosphate in the cytosol. Acyl-[acyl-carrier-protein] synthetase  (n-C18:1), encoded by WP_043109070.1.
- Acyl carrier protein + ATP + Octadecanoate (n-C18:0) → AMP + Octadecanoyl-ACP (n-C18:0ACP) + Diphosphate in the cytosol. Acyl-[acyl-carrier-protein] synthetase  (n-C18:0) (EC 6.2.1.20), encoded by WP_043109070.1.
- Acyl carrier protein + ATP + Dodecanoate (n-C12:0) → AMP + Dodecanoyl-ACP (n-C12:0ACP) + Diphosphate in the cytosol. Acyl-[acyl-carrier-protein] synthetase  (n-C12:0) (EC 6.2.1.), encoded by WP_043109070.1.
- Dodecanoyl-ACP (n-C12:0ACP) + H+ + Malonyl-[acyl-carrier protein] → 3-Oxotetradecanoyl-[acyl-carrier protein] + Acyl carrier protein + CO2 in the cytosol. 3-oxoacyl-[acyl-carrier-protein] synthase (n-C14:0) (EC 2.3.1.86), encoded by WP_029253649.1.
- 3-Oxotetradecanoyl-[acyl-carrier protein] + H+ + NADPH ⇌ (R)-3-Hydroxytetradecanoyl-[acyl-carrier protein] + NADP+ in the cytosol. 3-oxoacyl-[acyl-carrier-protein] reductase (n-C14:0) (EC 2.3.1.86), encoded by WP_029251618.1 or WP_029251715.1 or WP_029251898.1 or WP_029253971.1.
- Acyl carrier protein + ATP + Decanoate (n-C10:0) → AMP + Decanoyl-ACP (n-C10:0ACP) + Diphosphate in the cytosol. Acyl-[acyl-carrier-protein] synthetase  (n-C10:0) (EC 6.2.1.20), encoded by WP_043109070.1.
- Decanoyl-ACP (n-C10:0ACP) + H+ + Malonyl-[acyl-carrier protein] → 3-Oxododecanoyl-[acyl-carrier protein] + Acyl carrier protein + CO2 in the cytosol. 3-oxoacyl-[acyl-carrier-protein] synthase (n-C12:0) (EC 2.3.1.86), encoded by WP_029253649.1.
- 3-Oxododecanoyl-[acyl-carrier protein] + H+ + NADPH ⇌ (R)-3-Hydroxydodecanoyl-[acyl-carrier protein] + NADP+ in the cytosol. 3-oxoacyl-[acyl-carrier-protein] reductase (n-C12:0) (EC 2.3.1.86), encoded by WP_029251618.1 or WP_029251715.1 or WP_029251898.1 or WP_029253971.1.
- Acyl carrier protein + ATP + Octanoate (n-C8:0) → AMP + Octanoyl-ACP (n-C8:0ACP) + Diphosphate in the cytosol. Acyl-[acyl-carrier-protein] synthetase  (n-C8:0) (EC 6.2.1.), encoded by WP_043109070.1.
- H+ + Malonyl-[acyl-carrier protein] + Octanoyl-ACP (n-C8:0ACP) → 3-Oxodecanoyl-[acyl-carrier protein] + Acyl carrier protein + CO2 in the cytosol. 3-oxoacyl-[acyl-carrier-protein] synthase (n-C10:0) (EC 2.3.1.86), encoded by WP_029253649.1.
- 3-Oxodecanoyl-[acyl-carrier protein] + H+ + NADPH ⇌ (R)-3-Hydroxydecanoyl-[acyl-carrier protein] + NADP+ in the cytosol. 3-oxoacyl-[acyl-carrier-protein] reductase (n-C10:0) (EC 2.3.1.86), encoded by WP_029251618.1 or WP_029251715.1 or WP_029251898.1 or WP_029253971.1.
- 2 D-Alanine + ATP ⇌ ADP + D-Alanyl-D-alanine + H+ + Phosphate in the cytosol. D-alanine-D-alanine ligase (reversible) (EC 6.3.2.4), encoded by WP_029253764.1.
- D-Alanyl-D-alanine + ATP + UDP-N-acetylmuramoyl-L-alanyl-D-gamma-glutamyl-meso-2,6-diaminopimelate → ADP + H+ + Phosphate + UDP-N-acetylmuramoyl-L-alanyl-D-glutamyl-meso-2,6-diaminopimeloyl-D-alanyl-D-alanine in the cytosol. UDP-N-acetylmuramoyl-L-alanyl-D-glutamyl-meso-2,6-diaminopimeloyl-D-alanyl-D-alanine synthetase (EC 6.3.2.10), encoded by WP_029252639.1.
- Undecaprenyl phosphate + UDP-N-acetylmuramoyl-L-alanyl-D-glutamyl-meso-2,6-diaminopimeloyl-D-alanyl-D-alanine → Undecaprenyl-diphospho-N-acetylmuramoyl-L-alanyl-D-glutamyl-meso-2,6-diaminopimeloyl-D-alanyl-D-alanine + UMP in the cytosol. Phospho-N-acetylmuramoyl-pentapeptide-transferase (meso-2,6-diaminopimelate) (EC 2.7.8.13), encoded by WP_029252640.1.
- UDP-N-acetyl-D-glucosamine + Undecaprenyl-diphospho-N-acetylmuramoyl-L-alanyl-D-glutamyl-meso-2,6-diaminopimeloyl-D-alanyl-D-alanine → H+ + Undecaprenyl-diphospho-N-acetylmuramoyl-(N-acetylglucosamine)-L-ala-D-glu-meso-2,6-diaminopimeloyl-D-ala-D-ala + UDP in the cytosol. UDP-N-acetylglucosamine-N-acetylmuramyl-(pentapeptide)pyrophosphoryl-undecaprenol N-acetylglucosamine transferase (EC 2.4.1.227), encoded by WP_029252643.1.
- Undecaprenyl-diphospho-N-acetylmuramoyl-(N-acetylglucosamine)-L-ala-D-glu-meso-2,6-diaminopimeloyl-D-ala-D-ala [cytosol] ⇌ Undecaprenyl-diphospho-N-acetylmuramoyl-(N-acetylglucosamine)-L-ala-D-glu-meso-2,6-diaminopimeloyl-D-ala-D-ala [extracellular space]. PBP substrate translocator, encoded by WP_052367092.1.
- Two linked disacharide pentapeptide murein units (uncrosslinked, middle of chain) + Undecaprenyl-diphospho-N-acetylmuramoyl-(N-acetylglucosamine)-L-ala-D-glu-meso-2,6-diaminopimeloyl-D-ala-D-ala → H+ + Three linked disacharide pentapeptide murein units (uncrosslinked, middle of chain) + Undecaprenyl diphosphate in the extracellular space. Murein polymerizing transglycosylase 2 (three linked units), encoded by WP_029252847.1.
- Three linked disacharide pentapeptide murein units (uncrosslinked, middle of chain) → 2 D-Alanine + Three disacharide linked murein units (pentapeptide crosslinked tetrapeptide (A2pm->D-ala) tetrapeptide corsslinked tetrapeptide (A2pm->D-ala)) (middle of chain) in the extracellular space. Murein crosslinking transpeptidase 1A:(A2pm->D-ala) (periplasm), encoded by WP_029252847.1.
- 2 Undecaprenyl-diphospho-N-acetylmuramoyl-(N-acetylglucosamine)-L-ala-D-glu-meso-2,6-diaminopimeloyl-D-ala-D-ala → 2 H+ + Two linked disacharide pentapeptide murein units (uncrosslinked, middle of chain) + 2 Undecaprenyl diphosphate in the extracellular space. Murein polymerizing transglycosylase, encoded by WP_029252847.1.
- Two linked disacharide pentapeptide murein units (uncrosslinked, middle of chain) → D-Alanine + Two disacharide linked murein units, pentapeptide crosslinked tetrapeptide (A2pm->D-ala) (middle of chain) in the extracellular space. Murein crosslinking transpeptidase 1A:(A2pm->D-ala) (periplasm), encoded by WP_029252847.1.
- Two linked disacharide pentapeptide murein units (uncrosslinked, middle of chain) → D-Alanyl-D-alanine + Two disacharide linked murein units, pentapeptide corsslinked tripeptide (A2pm->A2pm) (middle of chain) in the extracellular space. Murein crosslinking transpeptidase 1B:(A2pm->A2pm) (periplasm), encoded by WP_029252847.1.
- Ethanolamine → Acetaldehyde + Ammonium in the cytosol. Ethanolamine ammonia-lyase (EC 4.3.1.7), no gene assigned.
- ATP [cytosol] + CoA [cytosol] + Decanoate (n-C10:0) [periplasm] + H+ [periplasm] → AMP [cytosol] + Decanoyl-CoA (n-C10:0CoA) [cytosol] + H+ [cytosol] + Diphosphate [cytosol]. Fatty-acid-CoA ligase (decanoate transport via vectoral Co-A coupling), encoded by WP_029251771.1.
- Decanoyl-CoA (n-C10:0CoA) + H2O → CoA + Decanoate (n-C10:0) + H+ in the cytosol. Fatty-acid-CoA thioesterase (decanoate) (EC 3.1.2.2), encoded by WP_029252484.1.
- ATP [cytosol] + CoA [cytosol] + Dodecanoate (n-C12:0) [periplasm] + H+ [periplasm] → AMP [cytosol] + Dodecanoyl-CoA (n-C12:0CoA) [cytosol] + H+ [cytosol] + Diphosphate [cytosol]. Fatty-acid-CoA ligase (dodecanoate transport via vectoral Co-A coupling), encoded by WP_029251771.1.
- Dodecanoyl-CoA (n-C12:0CoA) + H2O → CoA + Dodecanoate (n-C12:0) + H+ in the cytosol. Fatty-acid-CoA thioesterase (dodecanoate) (EC 3.1.2.2), encoded by WP_029252484.1.
- ATP [cytosol] + CoA [cytosol] + H+ [periplasm] + Tetradecanoate (n-C14:0) [periplasm] → AMP [cytosol] + H+ [cytosol] + Diphosphate [cytosol] + Tetradecanoyl-CoA (n-C14:0CoA) [cytosol]. Fatty-acid-CoA ligase (tetradecanoate transport via vectoral Co-A coupling), encoded by WP_029251771.1.
- H2O + Tetradecanoyl-CoA (n-C14:0CoA) → CoA + H+ + Tetradecanoate (n-C14:0) in the cytosol. Fatty-acid-CoA thioesterase (tetradecanoate) (EC 3.1.2.2), encoded by WP_029252484.1.
- ATP [cytosol] + CoA [cytosol] + H+ [periplasm] + Tetradecenoate (n-C14:1) [periplasm] → AMP [cytosol] + H+ [cytosol] + Diphosphate [cytosol] + Tetradecenoyl-CoA (n-C14:1CoA) [cytosol]. Fatty-acid-CoA ligase (tetradecenoate transport via vectoral Co-A coupling), encoded by WP_029251771.1.
- H2O + Tetradecenoyl-CoA (n-C14:1CoA) → CoA + H+ + Tetradecenoate (n-C14:1) in the cytosol. Fatty-acid-CoA thioesterase (tetradecenoate), encoded by WP_029252484.1.
- ATP [cytosol] + CoA [cytosol] + H+ [periplasm] + Hexadecanoate (n-C16:0) [periplasm] → AMP [cytosol] + H+ [cytosol] + Palmitoyl-CoA (n-C16:0CoA) [cytosol] + Diphosphate [cytosol]. Fatty-acid-CoA ligase (hexadecanoate transport via vectoral Co-A coupling), encoded by WP_029251771.1.
- H2O + Palmitoyl-CoA (n-C16:0CoA) → CoA + H+ + Hexadecanoate (n-C16:0) in the cytosol. Fatty-acid-CoA thioesterase (hexadecanoate) (EC 3.1.2.22), encoded by WP_029252484.1.
- ATP [cytosol] + CoA [cytosol] + H+ [periplasm] + Hexadecenoate (n-C16:1) [periplasm] → AMP [cytosol] + H+ [cytosol] + Hexadecenoyl-CoA (n-C16:1CoA) [cytosol] + Diphosphate [cytosol]. Fatty-acid-CoA ligase (hexadecenoate transport via vectoral Co-A coupling), encoded by WP_029251771.1.
- H2O + Hexadecenoyl-CoA (n-C16:1CoA) → CoA + H+ + Hexadecenoate (n-C16:1) in the cytosol. Fatty-acid-CoA thioesterase (hexadecenoate), encoded by WP_029252484.1.
- ATP [cytosol] + CoA [cytosol] + H+ [periplasm] + Octadecanoate (n-C18:0) [periplasm] → AMP [cytosol] + H+ [cytosol] + Diphosphate [cytosol] + Stearoyl-CoA (n-C18:0CoA) [cytosol]. Fatty-acid-CoA ligase (octadecanoate transport via vectoral Co-A coupling), encoded by WP_029251771.1.
- H2O + Stearoyl-CoA (n-C18:0CoA) → CoA + H+ + Octadecanoate (n-C18:0) in the cytosol. Fatty-acid-CoA thioesterase (octadecanoate) (EC 3.1.2.2), encoded by WP_029252484.1.
- ATP [cytosol] + CoA [cytosol] + H+ [periplasm] + Octadecenoate (n-C18:1) [periplasm] → AMP [cytosol] + H+ [cytosol] + Octadecenoyl-CoA (n-C18:1CoA) [cytosol] + Diphosphate [cytosol]. Fatty-acid-CoA ligase (octadecenoate transport via vectoral Co-A coupling), encoded by WP_029251771.1.
- H2O + Octadecenoyl-CoA (n-C18:1CoA) → CoA + H+ + Octadecenoate (n-C18:1) in the cytosol. Fatty-acid-CoA thioesterase (octadecenoate), encoded by WP_029252484.1.
- ATP [cytosol] + CoA [cytosol] + H+ [periplasm] + Hexanoate (n-C6:0) [periplasm] → AMP [cytosol] + H+ [cytosol] + Hexanoyl-CoA (n-C6:0CoA) [cytosol] + Diphosphate [cytosol]. Fatty-acid-CoA ligase (hexanoate transport via vectoral Co-A coupling), encoded by WP_029251771.1.
- H2O + Hexanoyl-CoA (n-C6:0CoA) → CoA + H+ + Hexanoate (n-C6:0) in the cytosol. Fatty-acid-CoA thioesterase (hexanoate), encoded by WP_029252484.1.
- ATP [cytosol] + CoA [cytosol] + H+ [periplasm] + Octanoate (n-C8:0) [periplasm] → AMP [cytosol] + H+ [cytosol] + Octanoyl-CoA (n-C8:0CoA) [cytosol] + Diphosphate [cytosol]. Fatty-acid-CoA ligase (octanoate transport via vectoral Co-A coupling), encoded by WP_029251771.1.
- H2O + Octanoyl-CoA (n-C8:0CoA) → CoA + H+ + Octanoate (n-C8:0) in the cytosol. Fatty-acid-CoA thioesterase (octanoate), encoded by WP_029252484.1.
- Acetyl-CoA + D-Glucosamine 1-phosphate → N-Acetyl-D-glucosamine 1-phosphate + CoA + H+ in the cytosol. Glucosamine-1-phosphate N-acetyltransferase (EC 2.3.1.157), encoded by WP_029253123.1 or WP_043109777.1.
- N-Acetyl-D-glucosamine 1-phosphate + H+ + UTP → Diphosphate + UDP-N-acetyl-D-glucosamine in the cytosol. UDP-N-acetylglucosamine diphosphorylase (EC 2.7.7.23), encoded by WP_029253123.1 or WP_043109777.1.
- Phosphoenolpyruvate + UDP-N-acetyl-D-glucosamine → Phosphate + UDP-N-acetyl-3-O-(1-carboxyvinyl)-D-glucosamine in the cytosol. UDP-N-acetylglucosamine 1-carboxyvinyltransferase (EC 2.5.1.7), encoded by WP_029252231.1 or WP_029253759.1.
- H+ + NADPH + UDP-N-acetyl-3-O-(1-carboxyvinyl)-D-glucosamine → NADP+ + UDP-N-acetylmuramate in the cytosol. UDP-N-acetylenolpyruvoylglucosamine reductase (EC 1.3.1.98), encoded by WP_029252151.1.
- L-Alanine + ATP + UDP-N-acetylmuramate → ADP + H+ + Phosphate + UDP-N-acetylmuramoyl-L-alanine in the cytosol. UDP-N-acetylmuramoyl-L-alanine synthetase (EC 6.3.2.8), encoded by WP_029252644.1.
- ATP + D-Glutamate + UDP-N-acetylmuramoyl-L-alanine → ADP + H+ + Phosphate + UDP-N-acetylmuramoyl-L-alanyl-D-glutamate in the cytosol. UDP-N-acetylmuramoyl-L-alanyl-D-glutamate synthetase (EC 6.3.2.9), encoded by WP_052366884.1.
- Meso-2,6-Diaminoheptanedioate + ATP + UDP-N-acetylmuramoyl-L-alanyl-D-glutamate → ADP + H+ + Phosphate + UDP-N-acetylmuramoyl-L-alanyl-D-gamma-glutamyl-meso-2,6-diaminopimelate in the cytosol. UDP-N-acetylmuramoyl-L-alanyl-D-glutamyl-meso-2,6-diaminopimelate synthetase (EC 6.3.2.13), encoded by WP_052366883.1.
- D-Glucose 1-phosphate + H+ + UTP → Diphosphate + UDPglucose in the cytosol. UTP-glucose-1-phosphate uridylyltransferase (irreversible) (EC 2.7.7.9), encoded by WP_029253390.1.
- H2O + 2 NAD+ + UDPglucose → 3 H+ + 2 NADH + UDP-D-glucuronate in the cytosol. UDPglucose 6-dehydrogenase (EC 1.1.1.22), encoded by WP_043109763.1.
- D-Fructose 6-phosphate + L-Glutamine → D-Glucosamine 6-phosphate + L-Glutamate in the cytosol. Glutamine-fructose-6-phosphate transaminase (EC 2.6.1.16), encoded by WP_029252212.1.
- D-Glucosamine 1-phosphate ⇌ D-Glucosamine 6-phosphate in the cytosol. Phosphoglucosamine mutase (EC 5.4.2.10), encoded by WP_029252208.1 or WP_029254073.1.
- D-Glutamate ⇌ L-Glutamate in the cytosol. Glutamate racemase (EC 5.1.1.3), encoded by WP_029252451.1.
- H2O + 1D-myo-Inositol 1-phosphate → Myo-Inositol + Phosphate in the cytosol. Myo-inositol 1-phosphatase (EC 3.1.3.25), encoded by WP_029253557.1.
- H2O + Undecaprenyl diphosphate → H+ + Phosphate + Undecaprenyl phosphate in the cytosol. Undecaprenyl-diphosphatase, encoded by WP_029252467.1 or WP_029253304.1.
- GDP-D-mannose + H2O → GMP + 2 H+ + D-Mannose 1-phosphate in the cytosol. GDP-mannose phyrophosphatase (EC 3.6.1.21), no gene assigned.
- GDP + H+ + D-Mannose 1-phosphate → GDP-D-mannose + Phosphate in the cytosol. Mannose-1-phosphate guanylyltransferase (GDP) (EC 2.7.7.22), encoded by WP_029252388.1.

Genes: WP_029251618.1, WP_029251715.1, WP_029251898.1, WP_029253971.1, WP_029253649.1, WP_043109070.1, WP_029253764.1, WP_029252484.1, WP_029251771.1, WP_029253123.1, WP_043109777.1, WP_029253390.1, WP_029252212.1, WP_029252451.1, WP_029252388.1, WP_029252847.1, WP_029253557.1, WP_029252640.1, WP_029252208.1, WP_029254073.1, WP_052366883.1, WP_052367092.1, WP_029252231.1, WP_029253759.1, WP_029252643.1, WP_052366884.1, WP_029252644.1, WP_029252151.1, WP_029252467.1, WP_029253304.1, WP_043109763.1, WP_029252639.1